EMBL GEMs Bordetella petrii DSM 12804: Glycine, serine, alanine, and threonine metabolism
Organism: Bordetella petrii DSM 12804
3 reactions and 4 genes.
The model file names no subsystems; reactions are grouped by the subsystem or pathway that their identifiers have in BiGG, VMH, KEGG or MetaCyc, so a group may be only a fragment of its pathway.

- L-Homoserine + NAD+ ⇌ L-Aspartate 4-semialdehyde + H+ + NADH in the cytosol. HSDx (EC 1.1.1.3), encoded by WP_041863965.1.
- L-Allo-threonine → Acetaldehyde + Glycine in the cytosol. L-allo-Threonine Aldolase (EC 4.1.2.5), encoded by WP_012247634.1 or WP_012248706.1 or WP_012249110.1.
- L-Threonine → Acetaldehyde + Glycine in the cytosol. Threonine aldolase (EC 4.1.2.5), encoded by WP_012247634.1 or WP_012248706.1 or WP_012249110.1.